Target: Ca10
Organism: Rattus norvegicus (translated from human by orthology)
Evidence: text mining, prediction, high-throughput screens or automatic expansion of pathway diagrams; not curated as such by hand
Identifier: M0R8A5

Text-mined or predicted regulation:
1. Egf acts on Ca10 [BEL-Large-Corpus; PMID 17081983]
2. Transcription factors without a cited paper, each regulates transcription of Ca10: A0A8I5ZMQ8, A6IHU9, Egr1, Esr1, Ets1, Foxa1, Foxp1, Gata3, Hnf4a, Prdm14, Runx1, Spi1, Tfap2c, Tp53 [PAZAR, DoRothEA confidence D]; A0A8I6ADX8, A6HB98, A6JDG0, Eomes, Esrra, Mafb, Nfkb2, Nme2 [ReMap, DoRothEA confidence D]; Tal1 [HOCOMOCO, PAZAR, DoRothEA confidence C]